# ATP-dependent chromatin remodeling - Labrus mixtus (cuckoo wrasse)
KEGG pathway lmix03082
Organism: Labrus mixtus (cuckoo wrasse) (Eukaryotes > Animals > Fishes > other Teleostei)
Projected from a reference pathway through KEGG orthologs, so not all of it need apply to this organism.
Class: Genetic Information Processing > Chromosome

Genes
* pole3 (132974079): (RefSeq) DNA polymerase epsilon subunit 3 [K02326; EC 2.7.7.7]
* ruvbl1 (132977740): (RefSeq) ruvB-like 1 [K04499; EC 5.6.2.4]
* uchl5 (132969229): (RefSeq) ubiquitin carboxyl-terminal hydrolase isozyme L5 [K05610; EC 3.4.19.12]
* actb2 (132954601): (RefSeq) actin, cytoplasmic 2 [K05692]
* 132974857: actin, non-muscle 6.2 [K05692]
* actb1 (132988076): (RefSeq) actin, cytoplasmic 1 [K05692]
* 132985339: histone deacetylase 2 [K06067; EC 3.5.1.98]
* hdac1 (132992812): (RefSeq) histone deacetylase 1 isoform X1 [K06067; EC 3.5.1.98]
* trrap (132954935): transformation/transcription domain-associated protein [K08874]
* yy1b (132985182): (RefSeq) transcriptional repressor protein YY1b isoform X1 [K09201]
* yy1a (132993154): (RefSeq) transcriptional repressor protein YY1a [K09201]
* 132957218: histone-binding protein RBBP4 [K10752]
* rbbp4 (132990677): histone-binding protein RBBP4 [K10752]
* 132956217: histone H2A-like [K11251]
* 132956529: histone H2A-like [K11251]
* 132958544: histone H2A.Z [K11251]
* 132973361: histone H2A-like [K11251]
* 132973363: histone H2A-like [K11251]
* 132973368: histone H2A-like [K11251]
* 132973502: histone H2A, sperm-like [K11251]
* 132974347: histone H2A.V isoform X1 [K11251]
* 132975747: core histone macro-H2A.2 [K11251]
* 132979885: late histone H2A.2.2-like [K11251]
* 132979901: late histone H2A.2.2-like [K11251]
* 132983342: histone H2A [K11251]
* 132983343: histone H2A-like [K11251]
* 132983344: histone H2A-like [K11251]
* 132983345: histone H2A-like [K11251]
* 132983359: histone H2AX-like [K11251]
* 132983382: histone H2A [K11251]
* 132983383: histone H2A [K11251]
* 132983384: histone H2A [K11251]
* 132983385: histone H2A [K11251]
* 132983386: histone H2A [K11251]
* 132983387: histone H2A [K11251]
* 132983405: histone H2A [K11251]
* 132983407: histone H2A [K11251]
* 132986130: histone H2A [K11251]
* 132986147: histone H2A [K11251]
* 132986163: histone H2A [K11251]
* 132988200: core histone macro-H2A.1 isoform X1 [K11251]
* 132988583: histone H2A [K11251]
* 132988906: histone H2AX [K11251]
* 132987793: histone acetyltransferase KAT5 [K11304; EC 2.3.1.48]
* ep400 (132973939): E1A-binding protein p400 [K11320; EC 5.6.2.-]
* brd8b (132982381): bromodomain-containing protein 8 [K11321]
* brd8a (132987858): bromodomain-containing protein 8 [K11321]
* 132979538: enhancer of polycomb-like protein [K11322]
* epc1a (132994600): enhancer of polycomb-like protein [K11322]
* dmap1 (132963773): DNA methyltransferase 1-associated protein 1 [K11324]
* ruvbl2 (132988459): (RefSeq) ruvB-like 2 [K11338; EC 5.6.2.3]
* 132960952: mortality factor 4-like protein 1 [K11339]
* morf4l1 (132972556): mortality factor 4-like protein 1 [K11339]
* actl6a (132964240): (RefSeq) actin-like protein 6A [K11340]
* yeats4 (132956565): YEATS domain-containing protein 4 [K11341]
* meaf6 (132991159): chromatin modification-related protein EAF6 [K11344]
* mbd2 (132991871): methyl-CpG-binding domain protein 2 [K11590]
* smarca4a (132954726): SWI/SNF-related matrix-associated actin-dependent regulator of chromatin subfamily A member 2/4 [K11647; EC 5.6.2.-]
* smarca2 (132974313): SWI/SNF-related matrix-associated actin-dependent regulator of chromatin subfamily A member 2/4 [K11647; EC 5.6.2.-]
* 132991822: SWI/SNF-related matrix-associated actin-dependent regulator of chromatin subfamily A member 2/4 [K11647; EC 5.6.2.-]
* smarcb1a (132974736): SWI/SNF-related matrix-associated actin-dependent regulator of chromatin subfamily B member 1 [K11648]
* 132991762: SWI/SNF-related matrix-associated actin-dependent regulator of chromatin subfamily B member 1 [K11648]
* smarcc2 (132977776): SWI/SNF-related matrix-associated actin-dependent regulator of chromatin subfamily C [K11649]
* smarcc1a (132983487): SWI/SNF-related matrix-associated actin-dependent regulator of chromatin subfamily C [K11649]
* smarcc1b (132990943): SWI/SNF-related matrix-associated actin-dependent regulator of chromatin subfamily C [K11649]
* smarcd2 (132955009): SWI/SNF-related matrix-associated actin-dependent regulator of chromatin subfamily D [K11650]
* smarcd1 (132978206): SWI/SNF-related matrix-associated actin-dependent regulator of chromatin subfamily D [K11650]
* smarcd3b (132994549): SWI/SNF-related matrix-associated actin-dependent regulator of chromatin subfamily D [K11650]
* 132954417: SWI/SNF-related matrix-associated actin-dependent regulator of chromatin subfamily E member 1-like isoform X1 [K11651]
* 132981689: SWI/SNF-related matrix-associated actin-dependent regulator of chromatin subfamily E member 1-like isoform X1 [K11651]
* 132961642: AT-rich interactive domain-containing protein 1B-like [K11653]
* arid1aa (132984191): (RefSeq) AT-rich interactive domain-containing protein 1A isoform X1 [K11653]
* arid1ab (132991380): (RefSeq) AT-rich interactive domain-containing protein 1A isoform X1 [K11653]
* 132993457: AT-rich interactive domain-containing protein 1B-like isoform X1 [K11653]
* smarca5 (132989630): SWI/SNF-related matrix-associated actin-dependent regulator of chromatin subfamily A member 5 [K11654; EC 5.6.2.-]
* baz1a (132993747): bromodomain adjacent to zinc finger domain protein 1A [K11655]
* chrac1 (132990610): chromatin accessibility complex protein 1 [K11656]
* rsf1a (132980842): remodeling and spacing factor 1 [K11657]
* 132988796: remodeling and spacing factor 1 [K11657]
* baz1b (132980281): bromodomain adjacent to zinc finger domain protein 1B [K11658]
* mta3 (132955336): (RefSeq) metastasis-associated protein MTA3 [K11660]
* mta2 (132958981): (RefSeq) metastasis-associated protein MTA2 [K11660]
* mta1 (132992966): (RefSeq) metastasis-associated protein MTA1 isoform X1 [K11660]
* srcap (132955859): helicase SRCAP/SWR1 [K11661; EC 5.6.2.-]
* actr6 (132973001): actin-related protein 6 [K11662]
* znhit1 (132958563): zinc finger HIT domain-containing protein 1 [K11663]
* ino80 (132985155): chromatin-remodeling ATPase INO80 [K11665; EC 5.6.2.-]
* ino80c (132983970): INO80 complex subunit C [K11667]
* ino80da (132987448): INO80 complex subunit D [K11668]
* nfrkb (132987857): nuclear factor related to kappa-B-binding protein [K11671]
* actr5 (132989739): actin-related protein 5 [K11672]
* actr8 (132989346): actin-related protein 8 [K11673]
* mcrs1 (132977829): microspherule protein 1 [K11674]
* pbrm1 (132977390): protein polybromo-1 [K11757]
* pbrm1l (132978000): protein polybromo-1 [K11757]
* arid2 (132956809): (RefSeq) AT-rich interactive domain-containing protein 2 [K11765]
* dpf2l (132981854): (RefSeq) D4, zinc and double PHD fingers family 2, like isoform X1 [K13196]
* dpf2 (132987795): (RefSeq) zinc finger protein ubi-d4 isoform X1 [K13196]
* baz2a (132989637): bromodomain adjacent to zinc finger domain protein 2A [K15224]
* ss18 (132979182): protein SSXT [K15623]
* 132989890: protein SSXT [K15623]
* brd9 (132983928): bromodomain-containing protein 9 [K22184]
* phf10 (132976891): BRG1-associated factor 45A [K22197]
* dpf1 (132979809): zinc finger protein neuro-d4/cer-d4 [K22198]
* dpf3 (132985163): zinc finger protein neuro-d4/cer-d4 [K22198]
* 132993376: zinc finger protein neuro-d4/cer-d4 [K22198]
* gatad2ab (132962226): (RefSeq) GATA zinc finger domain containing 2Ab isoform X1 [K23194]
* 132979045: transcriptional repressor p66 alpha-like isoform X1 [K23194]
* gatad2b (132991596): (RefSeq) transcriptional repressor p66-beta isoform X1 [K23194]
* phf6 (132982390): (RefSeq) PHD finger protein 6 [K23310]
* bcl7bb (132980282): B-cell CLL/lymphoma 7 protein [K25605]
* bcl7a (132992631): B-cell CLL/lymphoma 7 protein [K25605]
* bicra (132980769): BRD4-interacting chromatin-remodeling complex-associated protein [K25612]
* 132973287: cat eye syndrome critical region protein 2 [K25830]
* 132992323: cyclin-dependent kinase 2-associated protein 1 [K26454]
